Acetyl-CoA biosynthesis in Granulicella tundricola MP5ACTX9

Class: Metabolic intermediate biosynthesis. Proteins placed by automatic annotation (unreviewed entries).

Sub-pathway: acetyl-CoA from acetate
Step 1 of 2: acetate kinase (EC 2.7.2.1). Genes: ackA (AciX9_1690, E8WYB2), ackA (AciX9_0152, E8X535)
  acetate + ATP = acetyl phosphate + ADP [RHEA:11352]
